B3galt1
Organism: Mus musculus (translated from human by orthology)
Identifier: O54904
Protein name: Beta-1,3-galactosyltransferase 1

Regulation collected from pathway and interaction resources:
1. E2f4 (Transcription factor E2F4) regulates transcription of B3galt1 [HTRIdb; PMID 17531812]